Gut microbiome atlas model msp_1359: Tyrosine metabolism
Organism: unclassified Clostridiales 2 (metagenomic species pangenome msp_1359)
4 reactions.
The model file names no subsystems; reactions are grouped by the subsystem or pathway that their identifiers have in BiGG, VMH, KEGG or MetaCyc, so a group may be only a fragment of its pathway.

reaction | equation | compartment | EC | gene rule | PMID
Homogentisate:oxygen 1,2-oxidoreductase (decyclizing) | O2 + Homogentisate => H+ + 4-Maleylacetoacetate | cytosol | 1.13.11.5 | - | -
4-Maleylacetoacetate cis-trans-isomerase | 4-Maleylacetoacetate <=> Fumarylacetoacetate | cytosol | 5.2.1.2 | - | -
4-Fumarylacetoacetate fumarylhydrola | H2O + Fumarylacetoacetate => H+ + Fumarate + Acetoacetate | cytosol | 3.7.1.2 | - | -
3,4-Dihydroxyphenylethyleneglycol:NAD+ oxidoreductase | NADH + H+ + 3,4-Dihydroxymandelaldehyde => NAD + 3,4-Dihydroxyphenylethyleneglycol | cytosol | 1.1.1.1 | - | -